Cell wall organisation > cell wall proteins > hydroxyproline-rich glycoprotein activities > extensin activities > extensin glycosylation
Chlamydomonas reinhardtii, MapMan bin assignment (PLAZA 5.0)

Identifier: 21.4.1.3.3
Parent bin: Cell wall organisation > cell wall proteins > hydroxyproline-rich glycoprotein activities > extensin activities
Child terms with annotated genes: Cell wall organisation > cell wall proteins > hydroxyproline-rich glycoprotein activities > extensin activities > extensin glycosylation > extensin serine O-alpha-galactosyltransferase (1); Cell wall organisation > cell wall proteins > hydroxyproline-rich glycoprotein activities > extensin activities > extensin glycosylation > extensin beta-1,2-arabinosyltransferase (3); Cell wall organisation > cell wall proteins > hydroxyproline-rich glycoprotein activities > extensin activities > extensin glycosylation > extensin beta-1,3-arabinofuranosyltransferase (XEG113) (3)

Cell wall organisation > cell wall proteins > hydroxyproline-rich glycoprotein activities > extensin activities > extensin glycosylation > extensin serine O-alpha-galactosyltransferase (1):
- CHLRE_12g520450v5 (uncharacterized protein)

Cell wall organisation > cell wall proteins > hydroxyproline-rich glycoprotein activities > extensin activities > extensin glycosylation > extensin beta-1,2-arabinosyltransferase (3):
CHLRE_06g288500v5, CHLRE_02g111000v5, CHLRE_11g480851v5

Cell wall organisation > cell wall proteins > hydroxyproline-rich glycoprotein activities > extensin activities > extensin glycosylation > extensin beta-1,3-arabinofuranosyltransferase (XEG113) (3):
- CHLRE_07g332500v5 (uncharacterized protein)
- CHLRE_14g629000v5 (uncharacterized protein)
- CHLRE_13g568200v5 (uncharacterized protein)
